Beta-alanine biosynthesis in Clunio marinus

Class: Amino-acid biosynthesis. Proteins placed by automatic annotation (unreviewed entries).

Member: dihydropyrimidine dehydrogenase (NADP(+)) (EC 1.3.1.2). Genes: CLUMA_CG015264 (A0A1J1IPD5)
  5,6-dihydrouracil + NADP(+) = uracil + NADPH + H(+) [RHEA:18093]
